Transferases: acyltransferases (EC 2.3) in the metabolic network rhea_MYCMS of Mycoplasma mycoides subsp. mycoides SC (strain CCUG 32753 / NCTC 10114 / PG1)

- phosphate acyltransferase: a fatty acyl-[ACP] + phosphate <=> holo-[ACP] + an acyl phosphate [generic compartment 1]. Genes: MSC_0480. EC 2.3.1.274
- acyl phosphate:glycerol-3-phosphate acyltransferase: a 1-acyl-sn-glycero-3-phosphate + phosphate <=> an acyl phosphate + sn-glycerol 3-phosphate [generic compartment 1]. Genes: MSC_0112. EC 2.3.1.275
